MapMan bin: Multi-process regulation > phosphatidylinositol and inositol phosphate system > biosynthesis > inositol phosphate kinase activities > inositol polyphosphate multikinase (IPK2)
Species: Dioscorea dumetorum
Database: MapMan bin assignment (PLAZA 5.0)
Identifier: 27.5.1.5.2
Parent bin: Multi-process regulation > phosphatidylinositol and inositol phosphate system > biosynthesis > inositol phosphate kinase activities

Genes assigned to this bin (2):
- DDU606G0030
- DDU611G0007
